Clusters of the STRING functional association network
Organism: Bacillus acidicola
Each line gives the genes, then the name.

GCA_001636425_00291; GCA_001636425_02343; GCA_001636425_02499; GCA_001636425_02551; GCA_001636425_04602 -> Mixed, incl. Methyltransferase, and Sporulation
GCA_001636425_00565; GCA_001636425_00681; GCA_001636425_00856; GCA_001636425_01162; GCA_001636425_03953; GCA_001636425_04442 -> Mixed, incl. Protein of unknown function (DUF2515), and Major Facilitator Superfamily
GCA_001636425_01503; GCA_001636425_01624; GCA_001636425_01689; GCA_001636425_02858; GCA_001636425_03012; GCA_001636425_03409 -> Mixed, incl. tRNA pseudouridine synthesis, and RNA secondary structure unwinding
GCA_001636425_01276; GCA_001636425_01277; GCA_001636425_01279; GCA_001636425_02218; GCA_001636425_02219; GCA_001636425_02220; GCA_001636425_02221; GCA_001636425_02222; GCA_001636425_02395; GCA_001636425_02835; GCA_001636425_04221; GCA_001636425_04496 -> Mixed, incl. Germination, and Spore germination protein gerPA/gerPF
GCA_001636425_02218; GCA_001636425_02219; GCA_001636425_02220; GCA_001636425_02221; GCA_001636425_04496 -> Germination, and Spore germination protein gerPA/gerPF
GCA_001636425_02501; GCA_001636425_02936; GCA_001636425_03453; GCA_001636425_04414; GCA_001636425_04415; GCA_001636425_04967 -> Mixed, incl. Coat F domain, and Helix-turn-helix domain
GCA_001636425_00033; GCA_001636425_01486; GCA_001636425_02755; GCA_001636425_03460; GCA_001636425_03579 -> Regulation of DNA replication, and EcsC protein family
GCA_001636425_03050; GCA_001636425_03051; GCA_001636425_03052; GCA_001636425_03305; GCA_001636425_03306; GCA_001636425_03307; GCA_001636425_03308 -> Mixed, incl. Bacterial nucleoid, and UDP-N-acetylgalactosamine metabolic process
GCA_001636425_00203; GCA_001636425_00204; GCA_001636425_00205; GCA_001636425_00206; GCA_001636425_00207; GCA_001636425_01305; GCA_001636425_02286; GCA_001636425_02287; GCA_001636425_02288; GCA_001636425_02289; GCA_001636425_02290; GCA_001636425_02291; GCA_001636425_04549 -> Mixed, incl. YheC/D like ATP-grasp, and Exodeoxyribonuclease V complex
GCA_001636425_02286; GCA_001636425_02287; GCA_001636425_02288; GCA_001636425_02289; GCA_001636425_04549 -> YheC/D like ATP-grasp
GCA_001636425_00203; GCA_001636425_00204; GCA_001636425_00205; GCA_001636425_00206; GCA_001636425_00207 -> Mixed, incl. Exodeoxyribonuclease V complex, and AI-2E family transporter
GCA_001636425_00397; GCA_001636425_00398; GCA_001636425_00763; GCA_001636425_01598; GCA_001636425_01805; GCA_001636425_02164; GCA_001636425_02341; GCA_001636425_02375; GCA_001636425_02376; GCA_001636425_03017; GCA_001636425_03769; GCA_001636425_03770 -> Mixed, incl. Protein of unknown function (DUF3243), and AAA domain
GCA_001636425_00763; GCA_001636425_01598; GCA_001636425_01805; GCA_001636425_02341; GCA_001636425_02375; GCA_001636425_02376; GCA_001636425_03017 -> Mixed, incl. AAA domain, and Protein of unknown function (DUF3243)
GCA_001636425_00652; GCA_001636425_01303; GCA_001636425_02301; GCA_001636425_02303; GCA_001636425_02304; GCA_001636425_02305; GCA_001636425_03693 -> Mixed, incl. DUF218 domain, and Dipeptidase activity
GCA_001636425_00941; GCA_001636425_00942; GCA_001636425_00943; GCA_001636425_00944; GCA_001636425_00947; GCA_001636425_02507 -> Asexual sporulation, and Thioesterase superfamily
GCA_001636425_00020; GCA_001636425_00031; GCA_001636425_00065; GCA_001636425_00066; GCA_001636425_00185; GCA_001636425_00472; GCA_001636425_00533; GCA_001636425_00534; GCA_001636425_00535; GCA_001636425_00560; GCA_001636425_00564; GCA_001636425_00575; GCA_001636425_00576; GCA_001636425_00664; GCA_001636425_00665; GCA_001636425_00672; GCA_001636425_00697; GCA_001636425_01485; GCA_001636425_01777; GCA_001636425_01785; GCA_001636425_01824; GCA_001636425_01835; GCA_001636425_01837; GCA_001636425_02179; GCA_001636425_02181; GCA_001636425_02260; GCA_001636425_02261; GCA_001636425_02262; GCA_001636425_02285; GCA_001636425_02595; GCA_001636425_02994; GCA_001636425_03021; GCA_001636425_03086; GCA_001636425_03104; GCA_001636425_03105; GCA_001636425_04402; GCA_001636425_04441; GCA_001636425_04601; GCA_001636425_04605 -> Mostly uncharacterized, incl. Primosome complex, and Establishment of competence for transformation
GCA_001636425_00020; GCA_001636425_00031; GCA_001636425_00065; GCA_001636425_00066; GCA_001636425_00472; GCA_001636425_00533; GCA_001636425_00534; GCA_001636425_00535; GCA_001636425_00560; GCA_001636425_00564; GCA_001636425_00575; GCA_001636425_00576; GCA_001636425_00664; GCA_001636425_00665; GCA_001636425_00672; GCA_001636425_00697; GCA_001636425_01485; GCA_001636425_01777; GCA_001636425_01785; GCA_001636425_01824; GCA_001636425_01835; GCA_001636425_02179; GCA_001636425_02181; GCA_001636425_02260; GCA_001636425_02261; GCA_001636425_02262; GCA_001636425_02595; GCA_001636425_02994; GCA_001636425_03086; GCA_001636425_03104; GCA_001636425_03105; GCA_001636425_04402; GCA_001636425_04441 -> Mostly uncharacterized, incl. Primosome complex, and Sulfatase
GCA_001636425_00031; GCA_001636425_00472; GCA_001636425_00533; GCA_001636425_00534; GCA_001636425_00535; GCA_001636425_00575; GCA_001636425_00664; GCA_001636425_00665; GCA_001636425_00672; GCA_001636425_00697; GCA_001636425_01785; GCA_001636425_01835; GCA_001636425_02179; GCA_001636425_02260; GCA_001636425_02261; GCA_001636425_02262; GCA_001636425_02994; GCA_001636425_04402; GCA_001636425_04441 -> Mixed, incl. Sulfatase, and Establishment of competence for transformation
GCA_001636425_00031; GCA_001636425_00472; GCA_001636425_00533; GCA_001636425_00534; GCA_001636425_00535; GCA_001636425_00664; GCA_001636425_00665; GCA_001636425_00672; GCA_001636425_00697; GCA_001636425_01835; GCA_001636425_02179; GCA_001636425_04402 -> Mixed, incl. Sulfatase, and CBS domain
GCA_001636425_00031; GCA_001636425_00672; GCA_001636425_00697; GCA_001636425_02179; GCA_001636425_04402 -> Sulfatase, and N-6 DNA Methylase
GCA_001636425_00575; GCA_001636425_01785; GCA_001636425_02260; GCA_001636425_02261; GCA_001636425_02262; GCA_001636425_02994; GCA_001636425_04441 -> Mixed, incl. EcsC protein family, and Establishment of competence for transformation
GCA_001636425_00020; GCA_001636425_00065; GCA_001636425_00066; GCA_001636425_00560; GCA_001636425_00564; GCA_001636425_00576; GCA_001636425_01485; GCA_001636425_01777; GCA_001636425_01824; GCA_001636425_02181; GCA_001636425_02595; GCA_001636425_03086 -> Mixed, incl. Primosome complex, and RNA polymerase complex
GCA_001636425_00020; GCA_001636425_00564; GCA_001636425_00576; GCA_001636425_01485; GCA_001636425_01777 -> Mixed, incl. DivIVA protein, and Septation
GCA_001636425_00185; GCA_001636425_01837; GCA_001636425_03021; GCA_001636425_04601; GCA_001636425_04605 -> Mixed, incl. Choline/ethanolamine kinase, and Peptidase propeptide and YPEB domain
GCA_001636425_00097; GCA_001636425_00111; GCA_001636425_00217; GCA_001636425_00297; GCA_001636425_00301; GCA_001636425_00306; GCA_001636425_00307; GCA_001636425_00436; GCA_001636425_00486; GCA_001636425_00487; GCA_001636425_00543; GCA_001636425_00568; GCA_001636425_00572; GCA_001636425_00573; GCA_001636425_00648; GCA_001636425_00898; GCA_001636425_01806; GCA_001636425_01856; GCA_001636425_01857; GCA_001636425_01877; GCA_001636425_02169; GCA_001636425_02170; GCA_001636425_02171; GCA_001636425_02229; GCA_001636425_02267; GCA_001636425_02493; GCA_001636425_02757; GCA_001636425_02851; GCA_001636425_03033; GCA_001636425_03084; GCA_001636425_03564; GCA_001636425_03640; GCA_001636425_03641; GCA_001636425_04331; GCA_001636425_04561; GCA_001636425_04562; GCA_001636425_04576; GCA_001636425_04595; GCA_001636425_04604 -> Mostly uncharacterized, incl. Zinc-finger, and Sigma-70 region 2
GCA_001636425_00097; GCA_001636425_00111; GCA_001636425_00217; GCA_001636425_00297; GCA_001636425_00301; GCA_001636425_00306; GCA_001636425_00307; GCA_001636425_00543; GCA_001636425_00568; GCA_001636425_00572; GCA_001636425_00573; GCA_001636425_00648; GCA_001636425_00898; GCA_001636425_01856; GCA_001636425_01857; GCA_001636425_01877; GCA_001636425_02267; GCA_001636425_02493; GCA_001636425_02757; GCA_001636425_03033; GCA_001636425_03084; GCA_001636425_03564; GCA_001636425_04331; GCA_001636425_04561; GCA_001636425_04562; GCA_001636425_04576; GCA_001636425_04604 -> Mostly uncharacterized, incl. Zinc-finger, and YceG-like family
GCA_001636425_00297; GCA_001636425_00543; GCA_001636425_00572; GCA_001636425_00573; GCA_001636425_00648; GCA_001636425_00898; GCA_001636425_01856; GCA_001636425_01857; GCA_001636425_02267; GCA_001636425_02757; GCA_001636425_03033; GCA_001636425_03084; GCA_001636425_03564; GCA_001636425_04331; GCA_001636425_04561; GCA_001636425_04562; GCA_001636425_04576 -> Mostly uncharacterized, incl. Zinc-finger, and Uncharacterized protein conserved in bacteria (DUF2187)
GCA_001636425_00297; GCA_001636425_00543; GCA_001636425_00648; GCA_001636425_00898; GCA_001636425_01856; GCA_001636425_01857; GCA_001636425_02267; GCA_001636425_02757; GCA_001636425_03033; GCA_001636425_03084; GCA_001636425_03564; GCA_001636425_04331 -> Mixed, incl. Zinc-finger, and Uncharacterized protein conserved in bacteria (DUF2187)
GCA_001636425_00648; GCA_001636425_01856; GCA_001636425_01857; GCA_001636425_03033; GCA_001636425_04331 -> Uncharacterized protein conserved in bacteria (DUF2187), and Zinc-finger
GCA_001636425_00297; GCA_001636425_02267; GCA_001636425_02757; GCA_001636425_03084; GCA_001636425_03564 -> Mixed, incl. 5 nucleotidase, deoxy (Pyrimidine), cytosolic type C protein (NT5C), and Repressor
GCA_001636425_00097; GCA_001636425_00111; GCA_001636425_00217; GCA_001636425_00301; GCA_001636425_00306; GCA_001636425_00307; GCA_001636425_00568; GCA_001636425_01877; GCA_001636425_02493; GCA_001636425_04604 -> Mixed, incl. YceG-like family, and B12 binding domain
GCA_001636425_00111; GCA_001636425_00217; GCA_001636425_00301; GCA_001636425_00568; GCA_001636425_02493 -> Mixed, incl. TPR repeat, and Phenylalanine, tyrosine and tryptophan biosynthesis
GCA_001636425_00179; GCA_001636425_00184; GCA_001636425_00249; GCA_001636425_00775; GCA_001636425_01425; GCA_001636425_01698; GCA_001636425_01700; GCA_001636425_02719; GCA_001636425_03032; GCA_001636425_03279; GCA_001636425_03400; GCA_001636425_03531; GCA_001636425_03593; GCA_001636425_03777; GCA_001636425_04231; GCA_001636425_04267; GCA_001636425_04381; GCA_001636425_04413 -> Protein export
GCA_001636425_00436; GCA_001636425_02229; GCA_001636425_02851; GCA_001636425_03640; GCA_001636425_03641 -> Mixed, incl. ComK protein, and YolD-like protein
GCA_001636425_00660; GCA_001636425_01432; GCA_001636425_01492; GCA_001636425_01493; GCA_001636425_01494; GCA_001636425_01844; GCA_001636425_01995; GCA_001636425_02264; GCA_001636425_02270; GCA_001636425_04606; GCA_001636425_04607; GCA_001636425_04609; GCA_001636425_04610; GCA_001636425_04611 -> Mostly uncharacterized, incl. Putative tRNA binding domain, and Resolvase, N terminal domain
GCA_001636425_00660; GCA_001636425_01844; GCA_001636425_01995; GCA_001636425_02264; GCA_001636425_02270 -> Mixed, incl. Amino acid transport
GCA_001636425_00179; GCA_001636425_00184; GCA_001636425_00775; GCA_001636425_01698; GCA_001636425_01700; GCA_001636425_03279; GCA_001636425_03400; GCA_001636425_04231; GCA_001636425_04267; GCA_001636425_04381 -> Protein transport, and SRP54-type protein, helical bundle domain
GCA_001636425_04606; GCA_001636425_04607; GCA_001636425_04609; GCA_001636425_04610; GCA_001636425_04611 -> Mixed, incl. Putative tRNA binding domain, and Nucleotide metabolism
GCA_001636425_00010; GCA_001636425_00011; GCA_001636425_00043; GCA_001636425_00244; GCA_001636425_00284; GCA_001636425_00315; GCA_001636425_00402; GCA_001636425_00481; GCA_001636425_00482; GCA_001636425_00483; GCA_001636425_00518; GCA_001636425_00519; GCA_001636425_00536; GCA_001636425_00776; GCA_001636425_00777; GCA_001636425_00945; GCA_001636425_01473; GCA_001636425_01476; GCA_001636425_01784; GCA_001636425_01792; GCA_001636425_01793; GCA_001636425_01794; GCA_001636425_01804; GCA_001636425_01807; GCA_001636425_02151; GCA_001636425_02152; GCA_001636425_02153; GCA_001636425_02215; GCA_001636425_02216; GCA_001636425_02217; GCA_001636425_02251; GCA_001636425_02258; GCA_001636425_02281; GCA_001636425_02486; GCA_001636425_02509; GCA_001636425_03039; GCA_001636425_03124; GCA_001636425_03125; GCA_001636425_03457; GCA_001636425_04456; GCA_001636425_04551 -> Mostly uncharacterized, incl. Cytochrome complex assembly, and Organic hydroxy compound catabolic process
GCA_001636425_00010; GCA_001636425_00011; GCA_001636425_00043; GCA_001636425_00244; GCA_001636425_00284; GCA_001636425_00315; GCA_001636425_00402; GCA_001636425_00481; GCA_001636425_00482; GCA_001636425_00483; GCA_001636425_00518; GCA_001636425_00519; GCA_001636425_00536; GCA_001636425_00945; GCA_001636425_01473; GCA_001636425_01476; GCA_001636425_01792; GCA_001636425_01793; GCA_001636425_01794; GCA_001636425_01804; GCA_001636425_01807; GCA_001636425_02215; GCA_001636425_02216; GCA_001636425_02217; GCA_001636425_02251; GCA_001636425_02486; GCA_001636425_02509; GCA_001636425_03039; GCA_001636425_03124; GCA_001636425_03125; GCA_001636425_03457; GCA_001636425_04456 -> Mixed, incl. Cytochrome complex assembly, and Organic hydroxy compound catabolic process
